EMBL GEMs Methylophaga lonarensis MPL: Purine and Pyrimidine Biosynthesis
Organism: Methylophaga lonarensis MPL
22 reactions and 23 genes.
The model file names no subsystems; reactions are grouped by the subsystem or pathway that their identifiers have in BiGG, VMH, KEGG or MetaCyc, so a group may be only a fragment of its pathway.

- L-Aspartate + GTP + IMP => N6-(1,2-Dicarboxyethyl)-AMP + GDP + 2 H+ + Phosphate in the cytosol. Adenylosuccinate synthase (EC 6.3.4.4), encoded by WP_009725851.1.
- N6-(1,2-Dicarboxyethyl)-AMP <=> AMP + Fumarate in the cytosol. Adenylsuccinate lyase (EC 4.3.2.2), encoded by WP_009726600.1.
- (S)-2-[5-Amino-1-(5-phospho-D-ribosyl)imidazole-4-carboxamido]succinate <=> 5-Amino-1-(5-Phospho-D-ribosyl)imidazole-4-carboxamide + Fumarate in the cytosol. Adenylosuccinate lyase (EC 4.3.2.2), encoded by WP_009726600.1.
- 10-Formyltetrahydrofolate + 5-Amino-1-(5-Phospho-D-ribosyl)imidazole-4-carboxamide <=> 5-Formamido-1-(5-phospho-D-ribosyl)imidazole-4-carboxamide + 5,6,7,8-Tetrahydrofolate in the cytosol. Phosphoribosylaminoimidazolecarboxamide formyltransferase (EC 2.1.2.3), encoded by WP_009725884.1.
- H2O + IMP <=> 5-Formamido-1-(5-phospho-D-ribosyl)imidazole-4-carboxamide in the cytosol. IMP cyclohydrolase (EC 3.5.4.10), encoded by WP_009725884.1.
- 10-Formyltetrahydrofolate + N1-(5-Phospho-D-ribosyl)glycinamide <=> N2-Formyl-N1-(5-phospho-D-ribosyl)glycinamide + H+ + 5,6,7,8-Tetrahydrofolate in the cytosol. Phosphoribosylglycinamide formyltransferase (EC 2.1.2.2), encoded by WP_009726624.1.
- ATP + N2-Formyl-N1-(5-phospho-D-ribosyl)glycinamide + L-Glutamine + H2O => ADP + 2-(Formamido)-N1-(5-phospho-D-ribosyl)acetamidine + L-Glutamate + H+ + Phosphate in the cytosol. Phosphoribosylformylglycinamidine synthase (EC 6.3.5.3), encoded by WP_009726719.1.
- ATP + 2-(Formamido)-N1-(5-phospho-D-ribosyl)acetamidine => ADP + 5-amino-1-(5-phospho-D-ribosyl)imidazole + 2 H+ + Phosphate in the cytosol. Phosphoribosylaminoimidazole synthase (EC 6.3.3.1), encoded by WP_009726625.1.
- L-Aspartate + Carbamoyl phosphate => N-Carbamoyl-L-aspartate + H+ + Phosphate in the cytosol. Aspartate carbamoyltransferase (EC 2.1.3.2), encoded by WP_009725231.1.
- (S)-Dihydroorotate + H2O <=> N-Carbamoyl-L-aspartate + H+ in the cytosol. Dihydroorotase (EC 3.5.2.3), encoded by WP_009725232.1 or WP_009726047.1 or WP_009727534.1.
- ATP + L-Glutamine + H2O + UTP => ADP + CTP + L-Glutamate + 2 H+ + Phosphate in the cytosol. CTP synthase (glutamine) (EC 6.3.4.2), encoded by WP_009727000.1.
- (S)-Dihydroorotate + Ubiquinone-8 => Orotate + Ubiquinol-8 in the cytosol. Dihydoorotic acid dehydrogenase (quinone8), encoded by WP_009727024.1.
- Orotidine 5'-phosphate + Diphosphate <=> Orotate + 5-Phospho-alpha-D-ribose 1-diphosphate in the cytosol. Orotate phosphoribosyltransferase (EC 2.4.2.10), encoded by WP_009726309.1.
- L-Glutamine + H2O + 5-Phospho-alpha-D-ribose 1-diphosphate => L-Glutamate + Diphosphate + 5-Phospho-beta-D-ribosylamine in the cytosol. Glutamine phosphoribosyldiphosphate amidotransferase (EC 2.4.2.14), encoded by WP_009725937.1 or WP_009726552.1.
- ATP + Glycine + 5-Phospho-beta-D-ribosylamine <=> ADP + N1-(5-Phospho-D-ribosyl)glycinamide + H+ + Phosphate in the cytosol. Phosphoribosylglycinamide synthase (EC 6.3.4.13), encoded by WP_009727345.1.
- (S)-Dihydroorotate + Menaquinone 8 => Menaquinol 8 + Orotate in the cytosol. Dihydroorotic acid (menaquinone-8), encoded by WP_009727024.1.
- (S)-Dihydroorotate + O2 => Hydrogen peroxide + Orotate in the cytosol. Dihydoorotic acid dehydrogenase  irreversible (EC 1.3.99.11), encoded by WP_009727024.1.
- H2O + IMP + NAD+ => H+ + NADH + Xanthosine 5'-phosphate in the cytosol. IMP dehydrogenase (EC 1.1.1.205), encoded by WP_009725379.1 or WP_009725691.1 or WP_009725933.1.
- ATP + Ammonium + Xanthosine 5'-phosphate => AMP + GMP + 2 H+ + Diphosphate in the cytosol. GMP synthase (EC 6.3.5.2), encoded by WP_040576826.1.
- ATP + L-Glutamine + H2O + Xanthosine 5'-phosphate => AMP + L-Glutamate + GMP + 2 H+ + Diphosphate in the cytosol. GMP synthase (EC 6.3.5.2), encoded by WP_009725690.1 or WP_040576826.1.
- H+ + Orotidine 5'-phosphate => CO2 + UMP in the cytosol. Orotidine-5'-phosphate decarboxylase (EC 4.1.1.23), encoded by WP_009726224.1.
- 5-amino-1-(5-phospho-D-ribosyl)imidazole-4-carboxylate + L-Aspartate + ATP => (S)-2-[5-Amino-1-(5-phospho-D-ribosyl)imidazole-4-carboxamido]succinate + ADP + H+ + Phosphate in the cytosol. Phosphoribosylaminoimidazolesuccinocarboxamide synthase (EC 6.3.2.6), encoded by WP_009725080.1.